Organism: Mus musculus (translated from human by orthology)
Evidence: text mining, prediction, high-throughput screens or automatic expansion of pathway diagrams; not curated as such by hand

Text-mined or predicted regulation:
Nfat5 (Nuclear factor of activated T-cells 5) induces transcription of [this gene product] [GEREDB; PMID 17015841]
Transcription factors without a cited paper, each regulates transcription of [this gene product]: Cebpa, Ctcf, E2f1, Spi1, Tfap2c [PAZAR, DoRothEA confidence D]; Deaf1, E2f5, Hinfp, Klf1, Klf13, Kmt2b, Mbd2, Sp1, Sp4, Srebf1, Thap1, Usf1, Zeb1 [ReMap, DoRothEA confidence D]; Egr1, Ets1 [PAZAR, ReMap, DoRothEA confidence B]; Mbd1 [ARACNe-GTEx, ReMap, DoRothEA confidence C]; Six5 [ENCODE-proximal, ReMap, DoRothEA confidence D]; Thap11, Znf143 [HOCOMOCO, ReMap, DoRothEA confidence C]; Yy1 [ENCODE-proximal]; Zbtb7a [ARACNe-GTEx, HOCOMOCO, ReMap, DoRothEA confidence B]

Target: Pnpla6
Identifier: Q3TRM4
Protein name: Patatin-like phospholipase domain-containing protein 6